Tetrahydrofolate biosynthesis in Mycolicibacterium hassiacum DSM 44199

Class: Cofactor biosynthesis. Proteins placed by automatic annotation (unreviewed entries).

Sub-pathway: 2-amino-4-hydroxy-6-hydroxymethyl-7,8-dihydropteridine diphosphate from 7,8-dihydroneopterin triphosphate
Step 3 of 4: dihydroneopterin aldolase (EC 4.1.2.25); 7,8-dihydroneopterin oxygenase (EC 1.13.11.81). Genes: folB (C731_3948, K5BE75)
  7,8-dihydroneopterin = 6-hydroxymethyl-7,8-dihydropterin + glycolaldehyde [RHEA:10540]
  7,8-dihydroneopterin + O2 = 7,8-dihydroxanthopterin + glycolaldehyde + formate + H(+) [RHEA:45332]
Step 4 of 4: 2-amino-4-hydroxy-6-hydroxymethyldihydropteridine diphosphokinase (EC 2.7.6.3). Genes: folK (C731_3947, K5BAE0)
  6-hydroxymethyl-7,8-dihydropterin + ATP = (7,8-dihydropterin-6-yl)methyl diphosphate + AMP + H(+) [RHEA:11412]

Sub-pathway: 7,8-dihydrofolate from 2-amino-4-hydroxy-6-hydroxymethyl-7,8-dihydropteridine diphosphate and 4-aminobenzoate
Step 1 of 2: dihydropteroate synthase (EC 2.5.1.15). Genes: C731_3949 (K5BD93)
  (7,8-dihydropterin-6-yl)methyl diphosphate + 4-aminobenzoate = 7,8-dihydropteroate + diphosphate [RHEA:19949]

Sub-pathway: 5,6,7,8-tetrahydrofolate from 7,8-dihydrofolate
Step 1 of 1: dihydrofolate reductase (EC 1.5.1.3). Genes: folA (C731_1834, K5BK15)
  (6S)-5,6,7,8-tetrahydrofolate + NADP(+) = 7,8-dihydrofolate + NADPH + H(+) [RHEA:15009]

Not placed at a step:
Other members. Genes: C731_3244 (K5BJB1)
